One subsystem of AGORA2 Anaerotruncus colihominis ERR171260, a genome-scale metabolic model of Anaerotruncus colihominis ERR171260, version 2.01: 10 reactions and 6 genes.

1. dihydrofolate synthase, EC 6.3.2.12
   ATP + Dihydropteroate + L-glutamate -> ADP + 7,8-Dihydrofolate + proton + hydrogenphosphate  (cytosol)
   Genes: ERR171260.contigs.RAST.CDS.126 and ERR171260.contigs.RAST.CDS.126

2. dihydrofolate reductase, EC 1.5.1.3
   7,8-Dihydrofolate + Nicotinamide adenine dinucleotide phosphate <-> Folate + Nicotinamide adenine dinucleotide phosphate - reduced  (cytosol)
   Genes: ERR171260.contigs.RAST.CDS.473

3. Dihydrofolate Reductase, EC 1.5.1.3
   7,8-Dihydrofolate + proton + Nicotinamide adenine dinucleotide phosphate - reduced <-> Nicotinamide adenine dinucleotide phosphate + 5,6,7,8-Tetrahydrofolate  (cytosol)
   Genes: ERR171260.contigs.RAST.CDS.473

4. TetrahydrofolateL-glutamate gamma-ligase (ADP-forming), EC 6.3.2.17
   ATP + L-glutamate + 5,6,7,8-Tetrahydrofolate -> ADP + proton + hydrogenphosphate + Tetrahydrofolyl-[Glu](2)  (cytosol)
   Genes: ERR171260.contigs.RAST.CDS.126 and ERR171260.contigs.RAST.CDS.126

5. Formate-Tetrahydrofolate Ligase, EC 6.3.2.17
   ATP + Formate + 5,6,7,8-Tetrahydrofolate -> 10-Formyltetrahydrofolate + ADP + hydrogenphosphate  (cytosol)
   Genes: ERR171260.contigs.RAST.CDS.3805

6. Folylpolyglutamate Synthetase (10Fthf), EC 6.3.2.17
   10-Formyltetrahydrofolate + ATP + 4 L-glutamate -> 10-formyltetrahydrofolate-[Glu](5) + ADP + 3 Water + proton + hydrogenphosphate  (cytosol)
   Genes: ERR171260.contigs.RAST.CDS.126 and ERR171260.contigs.RAST.CDS.126

7. Methenyltetrahydrofolate Cyclohydrolase, EC 3.5.4.9
   Water + 5,10-Methenyltetrahydrofolate <-> 10-Formyltetrahydrofolate + proton  (cytosol)
   Genes: ERR171260.contigs.RAST.CDS.3805 or (ERR171260.contigs.RAST.CDS.4188 and ERR171260.contigs.RAST.CDS.4188)

8. 5-Formethyltetrahydrofolate Cyclo-Ligase, EC 6.3.3.2
   5-formyltetrahydrofolate(2-) + ATP -> ADP + 5,10-Methenyltetrahydrofolate + hydrogenphosphate  (cytosol)
   Genes: ERR171260.contigs.RAST.CDS.2492

9. Methylenetetrahydrofolate Dehydrogenase (NADP), EC 1.5.1.5
   5,10-Methylenetetrahydrofolate + Nicotinamide adenine dinucleotide phosphate <-> 5,10-Methenyltetrahydrofolate + Nicotinamide adenine dinucleotide phosphate - reduced  (cytosol)
   Genes: ERR171260.contigs.RAST.CDS.4188 and ERR171260.contigs.RAST.CDS.4188

10. methylenetetrahydrofolate reductase NADPH2, EC 1.5.1.20
   5-Methyltetrahydrofolate + Nicotinamide adenine dinucleotide phosphate <-> 2 proton + 5,10-Methylenetetrahydrofolate + Nicotinamide adenine dinucleotide phosphate - reduced  (cytosol)
   Genes: ERR171260.contigs.RAST.CDS.2584

Genes: ERR171260.contigs.RAST.CDS.473, ERR171260.contigs.RAST.CDS.126, ERR171260.contigs.RAST.CDS.2492, ERR171260.contigs.RAST.CDS.3805, ERR171260.contigs.RAST.CDS.2584, ERR171260.contigs.RAST.CDS.4188

Subsystem: Folate metabolism